A KEGG organism pathway
Organism: Myotis daubentonii (Daubenton's bat) (Eukaryotes > Animals > Mammals > Chiroptera)
Genes are placed on KEGG's reference pathway by orthology. The organism may not use every step.

Interactions and regulation (reference wiring, genes placed by orthology)
  Key: -> activation, -| inhibition, => induced expression, =| repressed expression, --- binding, -+- dissociation, ..> indirect effect, -/- lost interaction, ... state change.
  SP1 --- ZBTB17
  CEBPA => PER2
  LYL1 --- TCF3
  SPI1 => CD14; 132232699 [ITGAM]/132232700 [ITGAM]; FCGR1A
  RXRA/RXRB/RXRG --- PPARG
  SIN3A --- NCOR1
  NFKBIZ --- NFKB1/RELA

Genes
  HPGD (132235368): 15-hydroxyprostaglandin dehydrogenase [NAD(+)] [K00069; EC 1.1.1.141]
  FUT8 (132233137): (RefSeq) alpha-(1,6)-fucosyltransferase isoform X1 [K00717; EC 2.4.1.68]
  ELANE (132234220): leukocyte elastase [K01327; EC 3.4.21.37]
  PLAT (132228606): tissue plasminogen activator [K01343; EC 3.4.21.68]
  PLAU (132214810): urokinase-type plasminogen activator isoform X1 [K01348; EC 3.4.21.73]
  132241153: granzyme B(G,H)-like isoform X1 [K01353; EC 3.4.21.79]
  132240619: stromelysin-1-like [K01394; EC 3.4.24.17]
  WNT16 (132242692): wingless-type MMTV integration site family, member 16 [K01558]
  BAX (132216620): apoptosis regulator BAX [K02159]
  BCL2A1 (132222976): bcl-2-related protein A1 [K02162]
  CDK9 (132212413): cyclin-dependent kinase 9 [K02211; EC 2.7.11.22, 2.7.11.23]
  132240680: cyclin-dependent kinase 9-like [K02211; EC 2.7.11.22, 2.7.11.23]
  132240683: cyclin-dependent kinase 9-like [K02211; EC 2.7.11.22, 2.7.11.23]
  132240685: cyclin-dependent kinase 9-like [K02211; EC 2.7.11.22, 2.7.11.23]
  NFKB1 (132215694): nuclear factor NF-kappa-B p105 subunit isoform X1 [K02580]
  NGFR (132218853): tumor necrosis factor receptor superfamily member 16 [K02583]
  PER2 (132238413): period circadian protein 2 [K02633]
  CD40 (132239872): tumor necrosis factor receptor superfamily member 5 isoform X1 [K03160]
  TRAF1 (132212319): TNF receptor-associated factor 1 isoform X1 [K03172]
  NTRK1 (132220304): high affinity nerve growth factor receptor [K03176; EC 2.7.10.1]
  ETV6 (132227294): ETS translocation variant 6/7 [K03211]
  ETV7 (132237397): ETS translocation variant 6/7 [K03211]
  POLK (132233524): DNA polymerase kappa [K03511; EC 2.7.7.7]
  PDGFA (132236071): platelet-derived growth factor subunit A [K04359]
  ELK4 (132220464): ETS domain-containing protein Elk-4 isoform X1 [K04376]
  MYC (132219747): myc proto-oncogene protein [K04377]
  IL1R2 (132212979): interleukin-1 receptor type 2 isoform X1 [K04387]
  TGFBR2 (132215631): TGF-beta receptor type-2 isoform X1 [K04388; EC 2.7.11.30]
  CD14 (132235729): monocyte differentiation antigen CD14 [K04391]
  GADD45G (132211797): growth arrest and DNA damage-inducible protein GADD45 gamma [K04402]
  GADD45A (132230960): growth arrest and DNA damage-inducible protein GADD45 alpha isoform X1 [K04402]
  GADD45B (132235230): growth arrest and DNA damage-inducible protein GADD45 beta [K04402]
  TP53 (132218058): cellular tumor antigen p53 isoform X1 [K04451]
  DDIT3 (132227812): DNA damage-inducible transcript 3 protein [K04452]
  MAX (132233171): protein max isoform X1 [K04453]
  132242482: Max protein [K04453]
  MEF2C (132233439): myocyte-specific enhancer factor 2C isoform X1 [K04454]
  BCL2L1 (132239491): bcl-2-like protein 1 [K04570]
  NCOR1 (132217959): nuclear receptor co-repressor 1 [K04650]
  SMAD1 (132235489): mothers against decapentaplegic homolog 1 [K04676]
  SP1 (132227671): transcription factor Sp1 [K04684]
  ATM (132240592): serine-protein kinase ATM isoform X1 [K04728; EC 2.7.11.1]
  RELA (132241412): transcription factor p65 isoform X1 [K04735]
  IL2RB (132227010): (RefSeq) interleukin-2 receptor subunit beta [K05069]
  IGF1R (132222850): insulin-like growth factor 1 receptor isoform X1 [K05087; EC 2.7.10.1]
  CSF1R (132235845): macrophage colony-stimulating factor 1 receptor [K05090; EC 2.7.10.1]
  FLT3 (132228127): receptor-type tyrosine-protein kinase FLT3 [K05092; EC 2.7.10.1]
  132225132: FMS-like tyrosine kinase 1 [K05096; EC 2.7.10.1]
  FLT1 (132228126): vascular endothelial growth factor receptor 1 isoform X1 [K05096; EC 2.7.10.1]
  MET (132242672): hepatocyte growth factor receptor isoform X1 [K05099; EC 2.7.10.1]
  132225065: glutamate receptor 3 [K05199]
  IL6 (132243029): interleukin-6 [K05405]
  CD86 (132230356): T-lymphocyte activation antigen CD86 isoform X1 [K05413]
  CSF2 (132234319): granulocyte-macrophage colony-stimulating factor [K05427]
  IGF1 (132227107): insulin-like growth factor I isoform X1 [K05459]
  PTK2 (132219787): focal adhesion kinase 1 isoform X1 [K05725; EC 2.7.10.2]
  PTCRA (132236546): pre T-cell antigen receptor alpha [K06056]
  HDAC1 (132231369): histone deacetylase 1/2 [K06067; EC 3.5.1.98]
  HDAC2 (132236977): histone deacetylase 1/2 [K06067; EC 3.5.1.98]
  132241130: histone deacetylase 1/2 [K06067; EC 3.5.1.98]
  132232699: integrin alpha M [K06461]
  132232700: integrin alpha M [K06461]
  FCGR1A (132220571): high affinity immunoglobulin gamma Fc receptor I isoform X1 [K06498]
  PROM1 (132221205): prominin 1 [K06532]
  ITGB7 (132227656): integrin beta-7 isoform X1 [K06590]
  CDKN2C (132231105): cyclin-dependent kinase inhibitor 2C [K06622]
  CDKN1B (132227307): cyclin-dependent kinase inhibitor 1B [K06624]
  CDKN1A (132237414): cyclin-dependent kinase inhibitor 1 [K06625]
  CCNA1 (132228233): cyclin-A [K06627]
  CCNA2 (132234576): cyclin-A [K06627]
  MDM2 (132227896): E3 ubiquitin-protein ligase Mdm2 [K06643; EC 2.3.2.27]
  132225700: immunoglobulin heavy chain [K06856]
  FOXO1 (132228314): forkhead box protein O1 [K07201]
  HHEX (132215005): homeobox protein HEX [K08024]
  RUNX1 (132229853): runt-related transcription factor 1 [K08367]
  RXRA (132212548): retinoid X receptor alpha [K08524]
  RXRB (132237480): retinoid X receptor beta [K08525]
  RXRG (132220657): retinoid X receptor gamma [K08526]
  RARA (132218971): retinoic acid receptor alpha [K08527]
  PPARG (132215431): peroxisome proliferator-activated receptor gamma isoform X1 [K08530]
  NR4A3 (132212203): nuclear receptor subfamily 4 group A member 3 [K08559]
  CDK14 (132242921): cyclin-dependent kinase 14 [K08821; EC 2.7.11.22]
  BMP2K (132217381): BMP2 inducible kinase [K08854; EC 2.7.11.1]
  MAF (132217293): transcription factor Maf [K09035]
  ATF1 (132227606): activating transcription factor 1 [K09053]
  CEBPA (132217053): CCAAT/enhancer binding protein (C/EBP), alpha [K09055]
  TCF3 (132235256): transcription factor E2-alpha [K09063]
  TFE3 (132224944): transcription factor E3 isoform X1 [K09105]
  MYCN (132213627): N-myc proto-oncogene protein [K09109]
  KMT2A (132240487): [histone H3]-lysine4 N-trimethyltransferase MLL1 [K09186; EC 2.1.1.354]
  WT1 (132241097): Wilms tumor protein 1 [K09234]
  REL (132213329): proto-oncogene c-Rel isoform X1 [K09254]
  RUNX2 (132237271): runt-related transcription factor 2 [K09278]
  HMGA2 (132227877): high mobility group AT-hook protein 2 [K09283]
  PAX8 (132213114): paired box protein 8 [K09293]
  ZEB1 (132242937): zinc finger homeobox protein 1 [K09299]
  TLX1 (132214559): T-cell leukemia homeobox protein 1 [K09340]
  PBX1 (132220760): pre-B-cell leukemia transcription factor 1 [K09355]
  PAX7 (132231609): paired box protein 3/7 [K09381]
  PAX3 (132238279): paired box protein 3/7 [K09381]
  PAX5 (132212151): paired box protein 5 [K09383]
  ETV1 (132242994): ets translocation variant 1 [K09431]
  ERG (132229876): transcriptional regulator ERG [K09435]
  FLI1 (132222041): friend leukemia integration 1 transcription factor [K09436]
  FEV (132238247): ETS oncogene family protein FEV [K09437]
  SPI1 (132241195): transcription factor PU.1 isoform X1 [K09438]
  MITF (132215204): microphthalmia-associated transcription factor isoform X1 [K09455]
  TMPRSS2 (132229896): transmembrane protease serine 2 [K09633; EC 3.4.21.122]
  CXCL8 (132239435): interleukin-8 [K10030]
  CEBPB (132239248): CCAAT/enhancer binding protein (C/EBP), beta [K10048]
  CEBPE (132240586): CCAAT/enhancer binding protein (C/EBP), epsilon [K10051]
  RUNX1T1 (132219737): CBFA2/RNUX1 translocation partner 1 [K10053]
  PML (132212147): E3 SUMO-protein ligase PML [K10054; EC 2.3.2.-]
  ZBTB16 (132240535): zinc finger and BTB domain-containing protein 16 [K10055]
  JUP (132218627): junction plakoglobin [K10056]
  IGFBP3 (132211220): insulin-like growth factor-binding protein 3 [K10138]
  DDB2 (132241202): DNA damage-binding protein 2 [K10140]
  CCND2 (132228041): G1/S-specific cyclin-D2 [K10151]
  ZBTB17 (132231648): zinc finger and BTB domain-containing protein 17 [K10500]
  MPO (132218410): myeloperoxidase [K10789; EC 1.11.2.2]
  132220578: histone H3-like [K11253]
  NSD2 (132222469): [histone H3]-lysine36 N-dimethyltransferase NSD2 [K11424; EC 2.1.1.357]
  DOT1L (132235238): [histone H3]-lysine79 N-trimethyltransferase [K11427; EC 2.1.1.360]
  KDM6A (132223830): lysine-specific demethylase 6A [K11447; EC 1.14.11.68]
  132225560: lysine-specific demethylase 6A [K11447; EC 1.14.11.68]
  JMJD1C (132214924): jumonji domain-containing protein 1C [K11449; EC 1.14.11.-]
  BMI1 (132213929): polycomb group RING finger protein 4 [K11459]
  SIN3A (132211800): paired amphipathic helix protein Sin3a [K11644]
  132213372: RNA-binding protein FUS [K13098]
  FUS (132232704): RNA-binding protein FUS [K13098]
  PRCC (132221215): proline-rich protein PRCC [K13105]
  EWSR1 (132221782): RNA-binding protein EWS [K13209]
  132235437: RNA-binding protein EWS [K13209]
  BAK1 (132237459): Bcl-2 homologous antagonist/killer [K14021]
  NFKBIZ (132230449): NF-kappa-B inhibitor zeta [K14242]
  TAF15 (132218784): (RefSeq) TATA-binding protein-associated factor 2N isoform X1 [K14651]
  MEN1 (132241459): menin [K14970]
  MLLT3 (132211876): YEATS domain-containing protein 1/3 [K15187]
  MLLT1 (132235125): YEATS domain-containing protein 1/3 [K15187]
  CCNT1 (132227518): cyclin T [K15188]
  CCNT2 (132238686): cyclin T [K15188]
  SLC45A3 (132220940): solute carrier family 45, member 3 [K15379]
  ARNT2 (132222763): aryl hydrocarbon receptor nuclear translocator 2 isoform X1 [K15589]
  ETV4 (132218707): ets translocation variant 4 [K15592]
  ETV5 (132230196): ets translocation variant 5 [K15593]
  LYL1 (132234934): protein lyl-1 [K15604]
  KLF3 (132220367): krueppel-like factor 3 [K15605]
  TLX3 (132235956): T-cell leukemia homeobox protein 3 [K15607]
  PBX3 (132212392): pre-B-cell leukemia transcription factor 3 [K15610]
  LMO2 (132241279): rhombotin-2 [K15612]
  MEIS1 (132213282): homeobox protein Meis1 [K15613]
  SIX1 (132233531): homeobox protein SIX1 [K15614]
  SIX4 (132233675): homeobox protein SIX4 [K15615]
  EYA1 (132220025): eyes absent homolog 1 [K15616; EC 3.1.3.48]
  LDB1 (132214268): LIM domain-binding protein 1 [K15617]
  BCL6 (132230224): B-cell lymphoma 6 protein [K15618]
  SPINT1 (132212046): Kunitz-type protease inhibitor 1 [K15619]
  MLF1 (132230053): myeloid leukemia factor 1 [K15622]
  SS18L1 (132239171): protein SSXT [K15623]
  SS18 (132240065): protein SSXT [K15623]
  132212687: protein SSX [K15624]
  NUPR1 (132232800): nuclear protein 1 [K15626]
  ASPSCR1 (132219226): tether containing UBX domain for GLUT4 [K15627]
  132230544: baculoviral IAP repeat-containing protein 2/3 [K16060]
  BIRC2 (132240624): LOW QUALITY PROTEIN: baculoviral IAP repeat-containing protein 2 [K16060]
  BIRC3 (132240625): baculoviral IAP repeat-containing protein 3 [K16060]
  HOXA10 (132243065): homrobox protein Hox-A10 [K17443]
  ID2 (132213665): DNA-binding protein inhibitor ID2 [K17693]
  DUSP6 (132227996): dual specificity protein phosphatase 6 isoform X1 [K21946; EC 3.1.3.16, 3.1.3.48]
  HOXA9 (132243066): homeobox protein Hox-A9 [K21950]
  HOXA11 (132243068): homeobox protein Hox-A11 [K21951]
  BCL11B (132229538): B-cell lymphoma/leukemia 11B [K22046]

This pathway is Transcriptional misregulation in cancer - Myotis daubentonii (Daubenton's bat).
KEGG pathway mdt05202
Class: Human Diseases > Cancer: overview
